Organism: Actinidia chinensis
Source: MapMan bin assignment (PLAZA 5.0)

Genes assigned to this bin (2):
- Actinidia05959
- Actinidia36143

MapMan bin: Protein modification > targeting peptide maturation > mitochondrion > preprotein processing peptidase (ATP23)
Identifier: 18.11.2.5
Parent bin: Protein modification > targeting peptide maturation > mitochondrion
